AGORA2 Staphylococcus succinus SNUC 1280: Butanoate metabolism
Organism: Staphylococcus succinus SNUC 1280
6 reactions and 5 genes.

reaction | equation | compartment | EC | gene rule | PMID
Acetyl-CoA:acetoacetyl-CoA transferase, reversible | Acetoacetyl-CoA + Acetate <-> Acetoacetate + Acetyl-CoA | cytosol | 2.8.3.8 | unknown gene and BU060_RS02190 | -
(R)-3-Hydroxybutanoate:NAD+ oxidoreductase | (R)-3-hydroxybutyrate + NAD+ <-> Acetoacetate + H+ + NADH | cytosol | 1.1.1.30 | BU060_RS01465 | -
Acetyl-CoA:butyrate-CoA transferase, reversible | Acetate + Butanoyl-CoA <-> Acetyl-CoA + Butyrate | cytosol | 2.8.3.8 | BU060_RS02190 and unknown gene | -
acetolactate decarboxylase | (S)-2-Acetolactate + H+ -> (R)-Acetoin + CO2 | cytosol | 4.1.1.5 | BU060_RS04445 | -
acyl-CoA dehydrogenase (butanoyl-CoA) | crotonoyl-CoA(4-) + H+ + NADH <-> Butanoyl-CoA + NAD+ | cytosol | 1.3.8.1 | BU060_RS04110 | -
succinate-semialdehyde dehydrogenase (NADP), reversible | H2O + NADP+ + Succinic semialdehyde <-> 2 H+ + NADPH + Succinate | cytosol | 1.2.1.16 | BU060_RS08775 | -